MapMan bin: Solute transport > channels > chloride anion channel (VCCN)
Species: Phyllostachys edulis
Database: MapMan bin assignment (PLAZA 5.0)
Identifier: 24.3.8
Parent bin: Solute transport > channels

Genes assigned to this bin (2):
- PH02Gene41585
- PH02Gene17300
